Organism: Citrus sinensis. Proteins placed by automatic annotation (unreviewed entries).

Member: 24-methylenesterol C-methyltransferase (EC 2.1.1.143). Genes: CISIN_1g018194mg (A0A067HB94)
  24-methylidenelophenol + S-adenosyl-L-methionine = (Z)-24-ethylidenelophenol + S-adenosyl-L-homocysteine + H(+) [RHEA:21044]
Other members. Genes: CISIN_1g0425442mg (A0A067GUQ2)

Pathway: sterol biosynthesis (steroid biosynthesis) in Citrus sinensis.
